ccrgem Chondrus 1.3: gluconeogenesis III
Organism: Chondrus crispus
10 reactions and 37 genes.

1. malate dehydrogenase, mitochondrial precursor (MALATE-DEH-RXN)
   (S)-malate + NAD+ <-> H+ + NADH + oxaloacetate  (cytosol)
   Genes: (CHC_T00009350001_1) or (CHC_T00008600001_1) or (CHC_T00008733001_1) or (CHC_T00009173001_1) or (CHC_T00009292001_1) or (CHC_T00008733001)

2. 2-Phospho-D-glycerate 2,3-phosphomutase (RXN-15513)
   2-phospho-D-glycerate <-> 3-phospho-D-glycerate  (cytosol)
   Genes: (CHC_T00001241001_1) or (CHC_T00007707001_1) or (CHC_T00000449001_1) or (CHC_T00001519001_1) or (CHC_T00004201001_1)

3. phosphoglycerate kinase (PHOSGLYPHOS-RXN)
   3-phospho-D-glycerate + ATP <-> 1,3-bisphospho-D-glycerate + ADP  (cytosol)
   Genes: (CHC_T00004105001_1) or (CHC_T00009179001_1) or (CHC_T00009179001)

4. D-Glyceraldehyde-3-phosphate:NAD+ oxidoreductase(phosphorylating) (GAPOXNPHOSPHN-RXN)
   phosphate + NAD+ + D-glyceraldehyde 3-phosphate <-> H+ + 1,3-bisphospho-D-glycerate + NADH  (cytosol)
   Genes: (CHC_T00009438001_1) or (CHC_T00009523001_1)

5. enolase (2PGADEHYDRAT-RXN)
   2-phospho-D-glycerate <-> phosphoenolpyruvate + H2O  (cytosol)
   Genes: (CHC_T00008696001_1) or (CHC_T00009127001_1) or (CHC_T00009127001) or (CHC_T00008696001) or (CHC_T00008490001)

6. glucose-6-phosphate isomerase (PGLUCISOM-RXN)
   D-glucopyranose 6-phosphate <-> β-D-fructofuranose 6-phosphate  (cytosol)
   Genes: (CHC_T00008268001_1) or (CHC_T00009370001_1) or (CHC_T00009370001)

7. Pyruvate:carbon-dioxide ligase (ADP-forming) (PYRUVATE-CARBOXYLASE-RXN)
   hydrogencarbonate + ATP + pyruvate -> phosphate + H+ + ADP + oxaloacetate  (cytosol)
   Genes: CHC_T00009426001_1

8. fructose-1,6-bisphosphatase (F16BDEPHOS-RXN)
   fructose 1,6-bisphosphate + H2O -> β-D-fructofuranose 6-phosphate + phosphate  (cytosol)
   Genes: (CHC_T00008537001_1) or (CHC_T00008570001_1) or (CHC_T00008369001_1) or (CHC_T00002260001_1) or (CHC_T00008570001) or (CHC_T00008537001)

9. fructose-1,6-biphosphate aldolase (F16ALDOLASE-RXN)
   fructose 1,6-bisphosphate <-> glycerone phosphate + D-glyceraldehyde 3-phosphate  (cytosol)
   Genes: (CHC_T00008586001_1) or (CHC_T00008586001)

10. triose-phosphate isomerase (TRIOSEPISOMERIZATION-RXN)
   D-glyceraldehyde 3-phosphate <-> glycerone phosphate  (cytosol)
   Genes: (CHC_T00009523001_1) or (CHC_T00009545001_1) or (CHC_T00009126001_1) or (CHC_T00009126001) or (CHC_T00009545001)